MapMan bin: Vesicle trafficking > endocytic trafficking > ESCRT-mediated sorting > ESCRT-II complex
Species: Magnolia biondii
Database: MapMan bin assignment (PLAZA 5.0)
Identifier: 22.4.1.2
Parent bin: Vesicle trafficking > endocytic trafficking > ESCRT-mediated sorting
Child terms with annotated genes: Vesicle trafficking > endocytic trafficking > ESCRT-mediated sorting > ESCRT-II complex > component VPS22 (1); Vesicle trafficking > endocytic trafficking > ESCRT-mediated sorting > ESCRT-II complex > component VPS36 (1)

Vesicle trafficking > endocytic trafficking > ESCRT-mediated sorting > ESCRT-II complex > component VPS22 (1):
MBI15_g26086_MAGBIO

Vesicle trafficking > endocytic trafficking > ESCRT-mediated sorting > ESCRT-II complex > component VPS36 (1):
- MBI19_g30303_MAGBIO
